Organism: Gardnerella greenwoodii. Proteins placed by automatic annotation (unreviewed entries).

Sub-pathway: ppGpp from GTP
Step 1 of 2: GTP diphosphokinase (EC 2.7.6.5). Genes: CJ216_02310 (A0A2N6RXW9)
  GTP + ATP = guanosine 3'-diphosphate 5'-triphosphate + AMP [RHEA:22088]

Pathway: ppGpp biosynthesis (purine metabolism) in Gardnerella greenwoodii.
